Lipid A biosynthesis in Stackebrandtia nassauensis DSM 44728

Genome GCF_000024545.1 (Actinomycetota); 1 of 9 orthologous groups present.

- LpxP, Palmitoleoyl-ACP: Kdo2-lipid-IV acyltransferase (COG1560; EC 2.3.1.242): SNAS_RS11860 (WP_013017660.1, 300 aa)
Not found in this genome: LpxA (COG1043), LpxC (COG0774), LpxD (COG1044), LpxB (COG0763), LpxK (COG1663), KdsA (COG2877), KdsB (COG1212), KdtA (COG1519)
